AGORA2 Sediminibacterium salmoneum NBRC 103935: Glutamate metabolism
Organism: Sediminibacterium salmoneum NBRC 103935
8 reactions and 7 genes.

reaction | equation | compartment | EC | gene rule | PMID
GLUR: glutamate racemase | D-Glutamate <=> L-glutamate | cytosol | 5.1.1.3 | P767_RS0112080 | -
GLNS: Glutamine Synthetase | ATP + L-glutamate + Ammonium => ADP + L-glutamine + H+ + phosphate | cytosol | 6.3.1.2 | P767_RS0107005 | -
GLUN: glutaminase | L-glutamine + H2O => L-glutamate + Ammonium | cytosol | 1.4.1.13, 1.4.7.1, 3.5.1.2, 3.5.1.38, 4.3.3.6, 6.3.4.2, 6.3.5.2, 6.3.5.4, 6.3.5.5 | P767_RS0113610 | -
GLUDxi: glutamate dehydrogenase (NAD) | L-glutamate + H2O + NAD+ => 2-Oxoglutarate + H+ + NADH + Ammonium | cytosol | 1.4.1.4 | P767_RS0101335 | -
GLUDy: glutamate dehydrogenase (NADP) | L-glutamate + H2O + NADP+ <=> 2-Oxoglutarate + H+ + NADPH + Ammonium | cytosol | 1.4.1.4 | P767_RS0101335 | -
GLUOX: L-Glutamate:NADP+ oxidoreductase (transaminating) | 2 L-glutamate + NADP+ <=> 2-Oxoglutarate + L-glutamine + H+ + NADPH | cytosol | 1.4.1.13 | P767_RS0102375 and P767_RS0102380 | -
P5CD: 1-pyrroline-5-carboxylate dehydrogenase | 1-Pyrroline-5-carboxylate + 2 H2O + NAD+ => L-glutamate + H+ + NADH | cytosol | 1.5.1.12 | P767_RS0104760 | -
PUTA3: 1-pyrroline-5-carboxylate dehydrogenase | L-Glutamate 5-semialdehyde + H2O + NAD+ => L-glutamate + 2 H+ + NADH | cytosol | 1.5.1.12 | P767_RS0104760 | -